Glycerol degradation via glycerol kinase pathway in Ensifer oleiphilus

Class: Polyol metabolism. Proteins placed by automatic annotation (unreviewed entries).

Sub-pathway: sn-glycerol 3-phosphate from glycerol
Step 1 of 1: glycerol kinase (EC 2.7.1.30). Genes: glpK (HT585_11685, A0A7Y6Q5M3), glpK (HT585_23360, A0A7Y6QA40)
  glycerol + ATP = sn-glycerol 3-phosphate + ADP + H(+) [RHEA:21644]
